L-tryptophan biosynthesis in Spirilliplanes yamanashiensis

Class: Amino-acid biosynthesis. Proteins placed by automatic annotation (unreviewed entries).

Sub-pathway: L-tryptophan from chorismate
Step 1 of 5: anthranilate synthase (EC 4.1.3.27). Genes: trpE_2 (Sya03_26790, A0A8J4DIQ7)
  chorismate + L-glutamine = anthranilate + pyruvate + L-glutamate + H(+) [RHEA:21732]
Step 2 of 5: anthranilate phosphoribosyltransferase (EC 2.4.2.18). Genes: trpD (Sya03_28490, A0A8J3Y909)
  N-(5-phospho-beta-D-ribosyl)anthranilate + diphosphate = 5-phospho-alpha-D-ribose 1-diphosphate + anthranilate [RHEA:11768]
Step 3 of 5: phosphoribosylanthranilate isomerase (EC 5.3.1.24). Genes: trpF (Sya03_12090, A0A8J4DH67)
  N-(5-phospho-beta-D-ribosyl)anthranilate = 1-(2-carboxyphenylamino)-1-deoxy-D-ribulose 5-phosphate [RHEA:21540]
Step 4 of 5: indole-3-glycerol-phosphate synthase (EC 4.1.1.48). Genes: trpC (Sya03_26770, A0A8J3Y8T6), Sya03_12080 (A0A8J4DHH4)
  1-(2-carboxyphenylamino)-1-deoxy-D-ribulose 5-phosphate + H(+) = (1S,2R)-1-C-(indol-3-yl)glycerol 3-phosphate + CO2 + H2O [RHEA:23476]
Step 5 of 5: tryptophan synthase (EC 4.2.1.20). Genes: trpB_2 (Sya03_26760, A0A8J3Y8M2), trpA_2 (Sya03_26750, A0A8J3Y8T1), trpA_1 (Sya03_12120, A0A8J4DIE2)
  (1S,2R)-1-C-(indol-3-yl)glycerol 3-phosphate + L-serine = D-glyceraldehyde 3-phosphate + L-tryptophan + H2O [RHEA:10532]
